Organism: Pseudomonas protegens CHA0. Proteins placed by automatic annotation (unreviewed entries).

Sub-pathway: L-methionine from S-methyl-5-thio-alpha-D-ribose 1-phosphate
Step 1 of 6: S-methyl-5-thioribose-1-phosphate isomerase (EC 5.3.1.23). Genes: mtnA (PFLCHA0_c43870, A0A2C9ER65)
  5-(methylsulfanyl)-alpha-D-ribose 1-phosphate = 5-(methylsulfanyl)-D-ribulose 1-phosphate [RHEA:19989]
  5-deoxy-alpha-D-ribose 1-phosphate = 5-deoxy-D-ribulose 1-phosphate [RHEA:61296]
Step 5 of 6: acireductone dioxygenase (Ni(2+)-requiring) (EC 1.13.11.53); acireductone dioxygenase (Fe(2+)-requiring) (EC 1.13.11.54). Genes: mtnD (PFLCHA0_c44180, A0A2C9ER89)
  1,2-dihydroxy-5-(methylsulfanyl)pent-1-en-3-one + O2 = 3-(methylsulfanyl)propanoate + CO + formate + 2 H(+) [RHEA:14161]
  1,2-dihydroxy-5-(methylsulfanyl)pent-1-en-3-one + O2 = 4-methylsulfanyl-2-oxobutanoate + formate + 2 H(+) [RHEA:24504]

Pathway: L-methionine biosynthesis via salvage pathway (amino-acid biosynthesis) in Pseudomonas protegens CHA0.
